# Uqcc6
Organism: Mus musculus (translated from human by orthology)
Identifier: Q8BTC1
Protein name: Ubiquinol-cytochrome c reductase complex assembly factor 6

Regulation collected from pathway and interaction resources:
1. Signalling regulators without a cited paper, each activates Uqcc6: Col1a1, Hspg2 [KEGG]